DTDP-L-rhamnose biosynthesis in Catellatospora citrea

Class: Carbohydrate biosynthesis. Proteins placed by automatic annotation (unreviewed entries).

Other members. Genes: rfbD (Cci01nite_34810, A0A8J3K8E5)
